Organism: Commensalibacter melissae. Proteins placed by automatic annotation (unreviewed entries).

Sub-pathway: S-adenosylmethioninamine from S-adenosyl-L-methionine
Step 1 of 1: adenosylmethionine decarboxylase (EC 4.1.1.50). Genes: speD (DK869_03245, A0A318N2Y9)
  S-adenosyl-L-methionine + H(+) = S-adenosyl 3-(methylsulfanyl)propylamine + CO2 [RHEA:15981]

Pathway: S-adenosylmethioninamine biosynthesis (amine and polyamine biosynthesis) in Commensalibacter melissae.
